MapMan bin: Lipid metabolism > lipid degradation > fatty acid degradation > core beta-oxidation
Species: Sequoiadendron giganteum
Database: MapMan bin assignment (PLAZA 5.0)
Identifier: 5.7.3.2
Parent bin: Lipid metabolism > lipid degradation > fatty acid degradation
Child terms with annotated genes: Lipid metabolism > lipid degradation > fatty acid degradation > core beta-oxidation > acyl CoA oxidase (ACX) (6); Lipid metabolism > lipid degradation > fatty acid degradation > core beta-oxidation > multifunctional enzyme (MFP) (3); Lipid metabolism > lipid degradation > fatty acid degradation > core beta-oxidation > 3-ketoacyl-CoA thiolase (KAT) (3)

Lipid metabolism > lipid degradation > fatty acid degradation > core beta-oxidation > acyl CoA oxidase (ACX) (6):
SEGI_29810, SEGI_33260, SEGI_12300, SEGI_21730, SEGI_25110, SEGI_03618

Lipid metabolism > lipid degradation > fatty acid degradation > core beta-oxidation > multifunctional enzyme (MFP) (3):
SEGI_23233, SEGI_35921, SEGI_40847

Lipid metabolism > lipid degradation > fatty acid degradation > core beta-oxidation > 3-ketoacyl-CoA thiolase (KAT) (3):
SEGI_14828 SEGI_28767 SEGI_14427
